Organism: Gossypium hirsutum
Source: MapMan bin assignment (PLAZA 5.0)

Genes assigned to this bin (6):
Gohir.A08G220900, Gohir.A09G105000, Gohir.A11G227100, Gohir.D08G237600, Gohir.D09G101700, Gohir.D11G239500

MapMan bin: Cell wall organisation > cutin and suberin > cuticular lipid formation > alkane-forming pathway > CER1-CER3 alkane-forming complex > electron supply module > NADH:cytochrome-b5 reductase (CBR)
Identifier: 21.9.1.7.1.3.1
Parent bin: Cell wall organisation > cutin and suberin > cuticular lipid formation > alkane-forming pathway > CER1-CER3 alkane-forming complex > electron supply module
